A KEGG organism pathway
Organism: Enterobacter lignolyticus SCF1 (Prokaryotes > Bacteria > Enterobacteria > Pluralibacter)
The steps and any description are KEGG's general ones. This genome's genes are matched to them by orthology.

Genes:
- Entcl_4177: DNA-directed RNA polymerase, beta subunit [K03043; EC 2.7.7.6]
- Entcl_4176: DNA-directed RNA polymerase, beta' subunit [K03046; EC 2.7.7.6]
- Entcl_0419: DNA-directed RNA polymerase, alpha subunit [K03040; EC 2.7.7.6]
- Entcl_0100: DNA-directed RNA polymerase, omega subunit [K03060; EC 2.7.7.6]

The pathway described above: RNA polymerase - Enterobacter lignolyticus SCF1
KEGG pathway esc03020
Class: Genetic Information Processing > Transcription
